Transport, extracellular in Desulfosporosinus meridiei DSM 13257
Subsystem of EMBL GEMs Desulfosporosinus meridiei DSM 13257, a genome-scale metabolic model of Desulfosporosinus meridiei DSM 13257. It holds 35 reactions and 24 genes.
The model file names no subsystems; reactions are grouped by the subsystem or pathway that their identifiers have in BiGG, VMH, KEGG or MetaCyc, so a group may be only a fragment of its pathway.

reaction | equation | compartment | EC | gene rule | PMID
ACACt2: Acetoacetate transport via proton symport | Acetoacetate [extracellular space] + H+ [extracellular space] <=> Acetoacetate [cytosol] + H+ [cytosol] | several | - | - | -
ACALDt: Acetaldehyde reversible transport | Acetaldehyde [extracellular space] <=> Acetaldehyde [cytosol] | several | - | none (spontaneous) | -
AKGMAL: Alpha ketoglutaratemalate transporter | 2-Oxoglutarate [cytosol] + L-Malate [extracellular space] <=> L-Malate [cytosol] + 2-Oxoglutarate [extracellular space] | several | - | WP_014901583.1 | -
ALAt2r: L alanine reversible transport via proton symport | L-Alanine [extracellular space] + H+ [extracellular space] <=> L-Alanine [cytosol] + H+ [cytosol] | several | - | WP_014904425.1 | -
ALAt4: Alanine-Sodium symporter | L-Alanine [extracellular space] + Sodium [extracellular space] => L-Alanine [cytosol] + Sodium [cytosol] | several | - | WP_014904425.1 | -
BZt: Benzoate transport (diffusion) | Benzoate [extracellular space] <=> Benzoate [cytosol] | several | - | none (spontaneous) | -
CADVt: Lysine/Cadaverine antiporter | 1,5-Diaminopentane [cytosol] + H+ [extracellular space] + L-Lysine [extracellular space] => H+ [cytosol] + L-Lysine [cytosol] + 1,5-Diaminopentane [extracellular space] | several | - | - | -
CHLt2: Choline transport via proton symport | Choline [extracellular space] + H+ [extracellular space] <=> Choline [cytosol] + H+ [cytosol] | several | - | WP_014901602.1 | -
CO2t: CO2 transporter via diffusion | CO2 [extracellular space] <=> CO2 [cytosol] | several | - | none (spontaneous) | -
COt: CO transporter via diffusion | Carbon monoxide [cytosol] <=> Carbon monoxide [extracellular space] | several | - | - | -
CRNt7: Carnitine/butyrobetaine antiporter | Gamma-butyrobetaine [cytosol] + L-Carnitine [extracellular space] => L-Carnitine [cytosol] + Gamma-butyrobetaine [extracellular space] | several | - | WP_014903194.1 | -
D_LACt2: D lactate transport via proton symport | H+ [extracellular space] + D-Lactate [extracellular space] <=> H+ [cytosol] + D-Lactate [cytosol] | several | - | WP_014901733.1 or WP_014902032.1 or WP_014903962.1 | -
GLYCLTt2r: Glycolate transport via proton symport, reversible | Glycolate [extracellular space] + H+ [extracellular space] <=> Glycolate [cytosol] + H+ [cytosol] | several | - | WP_014902032.1 or WP_014903962.1 | -
GLYt2r: Glycine reversible transport via proton symport | Glycine [extracellular space] + H+ [extracellular space] <=> Glycine [cytosol] + H+ [cytosol] | several | - | WP_014904425.1 | -
GUAt2r: Guanine reversible transport via proton symport | Guanine [extracellular space] + H+ [extracellular space] => Guanine [cytosol] + H+ [cytosol] | several | - | WP_014902241.1 | -
H2Ot: H2O transport via diffusion | H2O [extracellular space] <=> H2O [cytosol] | several | - | none (spontaneous) | -
H2St | Hydrogen sulfide [extracellular space] <=> Hydrogen sulfide [cytosol] | several | - | none (spontaneous) | -
HXANt2r: Hypoxanthine reversible transport via proton symport | H+ [extracellular space] + Hypoxanthine [extracellular space] => H+ [cytosol] + Hypoxanthine [cytosol] | several | - | WP_014902241.1 | -
Kt2r: Potassium reversible transport  via proton symport | H+ [extracellular space] + Potassium [extracellular space] => H+ [cytosol] + Potassium [cytosol] | several | - | WP_014901765.1 or WP_014901803.1 or (WP_014901803.1 and WP_042334197.1) | -
L_LACt2r: L lactate reversible transport via proton symport | H+ [extracellular space] + L-Lactate [extracellular space] <=> H+ [cytosol] + L-Lactate [cytosol] | several | - | WP_014902032.1 or WP_014903962.1 | -
NACt: Nicotinic acid transport | Nicotinate [extracellular space] => Nicotinate [cytosol] | several | - | - | -
NAt3_1: Sodium proton antiporter  HNA is 11 | Sodium [cytosol] + H+ [extracellular space] => H+ [cytosol] + Sodium [extracellular space] | several | - | WP_014901276.1 or WP_014902695.1 | -
NAt3_15: Sodium proton antiporter (H:NA is 1.5) | 2 Sodium [cytosol] + 3 H+ [extracellular space] => 3 H+ [cytosol] + 2 Sodium [extracellular space] | several | - | WP_014901445.1 | -
NH4t: Ammonia reversible transport | Ammonium [extracellular space] <=> Ammonium [cytosol] | several | - | WP_014904811.1 or WP_014905072.1 (can also be spontaneous) | -
O2t: O2 transport  diffusion | O2 [extracellular space] <=> O2 [cytosol] | several | - | none (spontaneous) | -
PIt2r: Phosphate reversible transport via symport | H+ [extracellular space] + Phosphate [extracellular space] <=> H+ [cytosol] + Phosphate [cytosol] | several | - | WP_014904938.1 | -
PROt2r: L proline reversible transport via proton symport | H+ [extracellular space] + L-Proline [extracellular space] <=> H+ [cytosol] + L-Proline [cytosol] | several | - | WP_014902496.1 or WP_014902795.1 or WP_014904808.1 | -
PROt4: Na+/Proline-L symporter | Sodium [extracellular space] + L-Proline [extracellular space] => Sodium [cytosol] + L-Proline [cytosol] | several | - | WP_014902795.1 | -
PTRCORNt7: Putrescine/ornithine antiporter | Ornithine [cytosol] + Putrescine [extracellular space] <=> Putrescine [cytosol] + Ornithine [extracellular space] | several | - | WP_014901377.1 | -
SERt4: L-serine via sodium symport | Sodium [extracellular space] + L-Serine [extracellular space] => Sodium [cytosol] + L-Serine [cytosol] | several | - | WP_014902177.1 | -
SO4t4_2: SO4t4 2 | 2 Sodium [extracellular space] + Sulfate [extracellular space] => 2 Sodium [cytosol] + Sulfate [cytosol] | several | - | WP_014902525.1 | -
SPMDt3: Spermidine transport out via proton antiport | Spermidine [cytosol] + H+ [extracellular space] => H+ [cytosol] + Spermidine [extracellular space] | several | - | WP_014902820.1 | -
SUCCt2r: Succinate transport via proton symport | H+ [extracellular space] + Succinate [extracellular space] <=> H+ [cytosol] + Succinate [cytosol] | several | - | - | -
THRt4: L-threonine  via sodium symport | Sodium [extracellular space] + L-Threonine [extracellular space] => Sodium [cytosol] + L-Threonine [cytosol] | several | - | WP_014902177.1 | -
UREAt: Urea transport via facilitate diffusion | Urea [extracellular space] <=> Urea [cytosol] | several | - | - | -